Carbohydrate-active enzymes of one genome, by CAZy family (locus or protein name [GenBank protein]).
Glycoside Hydrolases (GH) in 71 proteins; GlycosylTransferases (GT) in 38 proteins; Polysaccharide Lyases (PL) in 3 proteins; Carbohydrate Esterases (CE) in 3 proteins; Carbohydrate-Binding Modules (CBM) in 12 proteins

GH1
  C1N74_00930 [QCR41804.1]
  C1N74_03205 [QCR39530.1]
  C1N74_02285 [QCR39372.1]
GH2
  C1N74_02660 [QCR39439.1]
  C1N74_15390 [QCR41676.1]
  C1N74_15450 [QCR41687.1]
  C1N74_15760 [QCR41744.1]
GH3
  C1N74_01265 [QCR41812.1]
  C1N74_01765 (fragment) [QCR41824.1]
  C1N74_04960 [QCR39834.1]
  C1N74_02630 [QCR39434.1]
GH5
  C1N74_02505 [QCR39412.1]
GH6
  C1N74_13900 [QCR42052.1]
  C1N74_00275 [QCR39025.1]
GH13
  C1N74_14360 (TreY) [QCR41490.1]
  C1N74_07785 [QCR40333.1]
  C1N74_00775 [QCR39110.1]
  C1N74_13385 [QCR41310.1]
  C1N74_15195 [QCR41641.1]
  C1N74_01270 [QCR39193.1]
  C1N74_10300 [QCR40763.1]
  C1N74_14540 (TreS) [QCR41521.1]
  C1N74_08540 [QCR40459.1]
GH15
  C1N74_04160 [QCR39695.1]
  C1N74_01945 [QCR39307.1]
GH18
  C1N74_13495 [QCR41329.1]
GH20
  C1N74_12595 [QCR41163.1]
GH27
  C1N74_11210 [QCR40920.1]
GH30
  C1N74_02865 [QCR39474.1]
GH35
  C1N74_02780 [QCR39460.1]
  C1N74_02820 [QCR39467.1]
GH36
  C1N74_11205 [QCR40919.1]
GH38
  C1N74_13460 [QCR41325.1]
  C1N74_12975 [QCR41234.1]
GH42
  C1N74_03135 [QCR39518.1]
  C1N74_09565 [QCR40637.1]
GH43+GH43
  C1N74_15875 [QCR41762.1]
GH51
  C1N74_02785 [QCR39461.1]
  C1N74_11175 [QCR40914.1]
  C1N74_02440 [QCR39402.1]
  C1N74_02945 [QCR39488.1]
GH53
  C1N74_05590 [QCR39948.1]
GH53+CBM61
  C1N74_09585 [QCR40641.1]
  C1N74_05595 [QCR39949.1]
GH65
  C1N74_04895 [QCR39824.1]
GH71
  C1N74_13345 [QCR41302.1]
GH76
  C1N74_00660 [QCR39088.1]
GH76+CBM35
  C1N74_00635 [QCR39085.1]
GH77
  C1N74_15890 (MalQ) [QCR42087.1]
GH78
  C1N74_02620 [QCR39432.1]
  C1N74_15425 [QCR41683.1]
GH88
  C1N74_03015 [QCR39501.1]
GH92
  C1N74_13490 [QCR41328.1]
GH95
  C1N74_11245 [QCR40927.1]
GH114
  C1N74_07145 [QCR41927.1]
GH125
  C1N74_00640 [QCR41795.1]
GH144
  C1N74_15225 [QCR41647.1]
GH146
  C1N74_14810 [QCR42067.1]
  C1N74_11200 [QCR42010.1]
GH154
  C1N74_02990 [QCR39496.1]
GH159
  C1N74_02915 [QCR39483.1]
GH170
  C1N74_14750 [QCR41558.1]
GH173
  C1N74_15520 [QCR41700.1]
GHnc
  C1N74_07750 [QCR41934.1]
GT2
  C1N74_12080 [QCR41070.1]
  C1N74_13620 [QCR41354.1]
  C1N74_09055 [QCR40555.1]
  C1N74_07140 [QCR40216.1]
  C1N74_03150 [QCR41851.1]
  C1N74_12215 [QCR41093.1]
  C1N74_01455 [QCR39226.1]
  C1N74_13910 [QCR41405.1]
  C1N74_12150 [QCR41081.1]
  C1N74_12195 [QCR41089.1]
  C1N74_04690 [QCR39790.1]
  C1N74_12085 [QCR41071.1]
  C1N74_12135 [QCR42032.1]
  C1N74_06960 [QCR40186.1]
GT4
  C1N74_13285 [QCR41290.1]
  C1N74_10010 [QCR40712.1]
  C1N74_03165 [QCR39522.1]
  C1N74_13680 [QCR41365.1]
  C1N74_12140 [QCR41079.1]
  C1N74_13320 [QCR41297.1]
  C1N74_01855 [QCR39290.1]
  C1N74_05025 [QCR39846.1]
  C1N74_16205 [QCR42126.1]
  C1N74_03190 [QCR39527.1]
  C1N74_01860 [QCR39291.1]
  C1N74_06235 [QCR40063.1]
  C1N74_12130 [QCR42031.1]
  C1N74_03180 [QCR39525.1]
GT20
  C1N74_07220 [QCR40227.1]
GT28
  C1N74_05825 [QCR39989.1]
GT35
  C1N74_10545 [QCR41996.1]
GT39
  C1N74_09595 [QCR41977.1]
GT51
  C1N74_11055 [QCR40892.1]
GT94
  C1N74_13670 [QCR41363.1]
GT119
  C1N74_05820 (FtsW) [QCR39988.1]
  C1N74_00120 [QCR41782.1]
GTnc
  C1N74_12220 [QCR41094.1]
  C1N74_12050 [QCR41065.1]
PL31
  C1N74_13675 [QCR41364.1]
PL33
  C1N74_02985 [QCR39495.1]
CE7
  C1N74_12665 [QCR41175.1]
CE9
  C1N74_12600 (NagA) [QCR41164.1]
CE12+PL11
  C1N74_02815 [QCR39466.1]
CBM4+CBM4+GH9
  C1N74_05610 [QCR39952.1]
CBM22+CBM22+GH10+CBMnc+CBM9
  C1N74_02105 [QCR39337.1]
CBM48+GH13
  C1N74_07790 (GlgX) [QCR40334.1]
  C1N74_14355 (TreZ) [QCR41489.1]
  C1N74_14365 (GlgX) [QCR41491.1]
  C1N74_07780 [QCR40332.1]
CBM50+CBM50+CBM50+GH184
  C1N74_05765 [QCR41904.1]

Together, these records describe Microbacterium sp. SGAir0570.